L-serine biosynthesis in Litorilituus lipolyticus

Class: Amino-acid biosynthesis. Proteins placed by automatic annotation (unreviewed entries).

Sub-pathway: L-serine from 3-phospho-D-glycerate
Step 1 of 3: phosphoglycerate dehydrogenase (EC 1.1.1.95); 2-oxoglutarate reductase (EC 1.1.1.399). Genes: EPA86_05885 (A0A502L1X6)
  (2R)-3-phosphoglycerate + NAD(+) = 3-phosphooxypyruvate + NADH + H(+) [RHEA:12641]
  (R)-2-hydroxyglutarate + NAD(+) = 2-oxoglutarate + NADH + H(+) [RHEA:49612]
Step 2 of 3: phosphoserine transaminase (EC 2.6.1.52). Genes: serC (EPA86_15120, A0A502KRX4)
  O-phospho-L-serine + 2-oxoglutarate = 3-phosphooxypyruvate + L-glutamate [RHEA:14329]
  4-(phosphooxy)-L-threonine + 2-oxoglutarate = (R)-3-hydroxy-2-oxo-4-phosphooxybutanoate + L-glutamate [RHEA:16573]
Step 3 of 3: phosphoserine phosphatase (EC 3.1.3.3). Genes: serB (EPA86_00940, A0A502LHX1)
  O-phospho-L-serine + H2O = L-serine + phosphate [RHEA:21208]
  O-phospho-D-serine + H2O = D-serine + phosphate [RHEA:24873]
